MapMan bin: Protein biosynthesis > cytosolic ribosome > small subunit (SSU) > SSU proteome > RPS17 component
Species: Cyanidioschyzon merolae
Database: MapMan bin assignment (Mercator4 X4, Ensembl Plants 39)
Identifier: 17.1.2.1.19
Parent bin: Protein biosynthesis > cytosolic ribosome > small subunit (SSU) > SSU proteome

Genes assigned to this bin (1):
- CYME_CMT402C (40S ribosomal protein S17)
